Polyketide sugar unit biosynthesis - Mycetocola spongiae
KEGG pathway mspo00523
Organism: Mycetocola spongiae (Prokaryotes > Bacteria > Actinomycetota > Mycetocola)
Genes are placed on KEGG's reference pathway by orthology. The organism may not use every step.
Class: Metabolism > Metabolism of terpenoids and polyketides

dTDP-L-Rha biosynthesis, Glc-1P => dTDP-L-Rha (module M00793, complete in this genome)
1) D-Glucose 1-phosphate => dTDP-glucose. dTTP + D-Glucose 1-phosphate <=> Diphosphate + dTDP-glucose (R02328, EC 2.7.7.24). Catalysed by glucose-1-phosphate thymidylyltransferase: rfbA (KXZ72_06775).
2) dTDP-glucose => dTDP-4-oxo-6-deoxy-D-glucose. dTDP-glucose <=> dTDP-4-oxo-6-deoxy-D-glucose + H2O (R06513, EC 4.2.1.46). Catalysed by dTDP-glucose 4,6-dehydratase: rfbB (KXZ72_07875).
3) dTDP-4-oxo-6-deoxy-D-glucose <=> dTDP-4-dehydro-beta-L-rhamnose (R06514, EC 5.1.3.13). Catalysed by dTDP-4-dehydrorhamnose 3,5-epimerase: KXZ72_06780.
4) dTDP-4-dehydro-beta-L-rhamnose => dTDP-L-rhamnose. dTDP-L-rhamnose + NADP+ <=> dTDP-4-dehydro-beta-L-rhamnose + NADPH + H+ (R02777, EC 1.1.1.133). Catalysed by dTDP-4-dehydrorhamnose reductase: rfbD (KXZ72_06805).

Modules complete in this genome
  dTDP-L-Rha biosynthesis, Glc-1P => dTDP-L-Rha (M00793)
